2572089.3 (emmamglass/Bacterial_Pathogens_GENRE_Database): Streptomycin biosynthesis
Organism: TM7 phylum sp. oral taxon 952
5 reactions and 7 genes.
The model file names no subsystems; reactions are grouped by the subsystem or pathway that their identifiers have in BiGG, VMH, KEGG or MetaCyc, so a group may be only a fragment of its pathway.
Gene identifiers with a prefix, such as sox:TM7x_03670, appear to be sequence matches in KEGG and can belong to other species.

1. Dttp:Alpha-D-Glucose-1-Phosphate Thymidylyltransferase, EC 2.7.7.24
   Glucose-1-phosphate + TTP <=> PPi + dTDPglucose  (cytosol)
   Genes: sox:TM7x_03670 or xyl:ET495_09035

2. Dtdp-Glucose 4,6-Dehydratase, EC 4.2.1.46
   dTDPglucose => dTDP-4-oxo-6-deoxy-D-glucose + H2O  (cytosol)
   Genes: sox:TM7x_03660

3. dTDP-4-dehydro-6-deoxy-D-glucose 3,5-epimerase, EC 5.1.3.13
   dTDP-4-oxo-6-deoxy-D-glucose <=> dTDP-4-oxo-L-rhamnose  (cytosol)
   Genes: ane:AN27039_1780

4. Dtdp-4-Dehydrorhamnose Reductase, EC 1.1.1.133
   dTDP-4-oxo-L-rhamnose + NADPH + H+ <=> dTDP-rhamnose + NADP  (cytosol)
   Genes: aos:AXE84_07825 or sox:TM7x_03695

5. Hexokinase, EC 2.7.1.1, 2.7.1.2
   D-Glucose + ATP <=> ADP + H+ + D-glucose-6-phosphate  (cytosol)
   Genes: sox:TM7x_00685

Genes: aos:AXE84_07825, sox:TM7x_03695, sox:TM7x_03670, xyl:ET495_09035, sox:TM7x_03660, sox:TM7x_00685, ane:AN27039_1780